Carbapenem biosynthesis - Microvirga lotononidis
KEGG pathway mld00332
Organism: Microvirga lotononidis (Prokaryotes > Bacteria > Alphaproteobacteria > Microvirga)
The steps and any description are KEGG's general ones. This genome's genes are matched to them by orthology.
Class: Metabolism > Biosynthesis of other secondary metabolites

Carbapenems are broad-spectrum beta-lactam antibiotics, which are often considered as the antibiotics of last resort. A naturally occurring carbapenem, thienamycin, was first discovered in Streptomyces cattleya. This diagram shows how a simple carbapenem, carbapenem-3-carboxylate, is synthesized from malonyl-CoA and pyrroline-5-carboxylate. For structurally complex carbapenems, such as thienamycin, olivanic acid, epi-thienamycin and carbapenems of the OA-6129 group, uncertainty remains about the mechanism and timing for the inversion of the C-5 carbapenam bridgehead, the desaturation of the C-2/C-3 bond and the attachment of the C-2 and C-6 side chains.

## Reactions
* L-Glutamate => L-Glutamyl 5-phosphate. ATP + L-Glutamate <=> ADP + L-Glutamyl 5-phosphate (R00239, EC 2.7.2.11). Catalysed by glutamate 5-kinase: proB (U0023_05845).
* L-Glutamyl 5-phosphate => L-Glutamate 5-semialdehyde. L-Glutamate 5-semialdehyde + Orthophosphate + NADP+ <=> L-Glutamyl 5-phosphate + NADPH + H+ (R03313, EC 1.2.1.41). Catalysed by glutamate-5-semialdehyde dehydrogenase: U0023_05855.
